Organism: Micromonas commoda
Source: MapMan bin assignment (PLAZA 5.0)

Genes assigned to this bin (1):
- MCO05G307

MapMan bin: Cellular respiration > glycolysis > cytosolic glycolysis > phosphofructokinase activities > pyrophosphate-dependent phosphofructokinase
Identifier: 2.1.1.1.2
Parent bin: Cellular respiration > glycolysis > cytosolic glycolysis > phosphofructokinase activities
